Hydrogen sulfide biosynthesis in Azotobacter vinelandii DJ

Class: Sulfur metabolism. Proteins placed by automatic annotation (unreviewed entries).

Sub-pathway: sulfite from sulfate
Step 1 of 3: sulfate adenylyltransferase (EC 2.7.7.4); adenylyl-sulfate kinase (EC 2.7.1.25). Genes: cysN (Avin_12980, C1DQ72)
  sulfate + ATP + H(+) = adenosine 5'-phosphosulfate + diphosphate [RHEA:18133]
  adenosine 5'-phosphosulfate + ATP = 3'-phosphoadenylyl sulfate + ADP + H(+) [RHEA:24152]
Step 2 of 3: adenylyl-sulfate kinase (EC 2.7.1.25). Genes: cysC2 (Avin_00500, C1DFZ0), cysC (Avin_24694, C1DIH2), cysC1 (Avin_16180, C1DRU5)
  adenosine 5'-phosphosulfate + ATP = 3'-phosphoadenylyl sulfate + ADP + H(+) [RHEA:24152]
